Organism: Thiomicrospira cyclica ALM1. Proteins placed by automatic annotation (unreviewed entries).

Sub-pathway: phenylpyruvate from prephenate
Step 1 of 1: prephenate dehydratase (EC 4.2.1.51); chorismate mutase (EC 5.4.99.5). Genes: Thicy_0818 (F6DCK4)
  prephenate + H(+) = 3-phenylpyruvate + CO2 + H2O [RHEA:21648]
  chorismate = prephenate [RHEA:13897]

Pathway: L-phenylalanine biosynthesis (amino-acid biosynthesis) in Thiomicrospira cyclica ALM1.
